Organism: Nitrospirillum amazonense CBAmc, genome GCF_000730165.1 (Alphaproteobacteria); 6 of 11 orthologous groups of one pathway present.

- ThiC, 4-amino-2-methyl-5-hydroxymethylpyrimidine (HMP) synthase ThiC (COG0422; EC 4.1.99.17): Y958_RS19840 (WP_088873636.1, 617 aa)
- ThiD, Hydroxymethylpyrimidine/phosphomethylpyrimidine kinase (COG0351; EC 2.7.1.49;EC 2.7.4.7): Y958_RS09455 (WP_088871788.1, 270 aa)
- ThiS, Sulfur carrier protein ThiS (COG2104): Y958_RS12330 (WP_088872211.1, 67 aa)
- ThiE, Thiamine monophosphate synthase (COG0352; EC 2.5.1.3): Y958_RS09585 (WP_088871803.1, 209 aa), Y958_RS12320 (WP_088872209.1, 194 aa)
- ThiG, Thiazole synthase ThiGH, ThiG subunit (COG2022; EC 2.8.1.10): Y958_RS12325 (WP_088872210.1, 257 aa)
- ThiL, Thiamine monophosphate kinase (COG0611; EC 2.7.4.16): Y958_RS07190 (WP_088871457.1, 359 aa)
Not found in this genome: ThiI (COG0301), ThiH (COG1060), ThiM (COG2145), ThiN (COG1564), ThiR (COG1992)

Pathway or system: Thiamine biosynthesis.
